One subsystem of EMBL GEMs Bifidobacterium magnum LMG 11591, a genome-scale metabolic model of Bifidobacterium magnum LMG 11591: 17 reactions and 13 genes.
The model file names no subsystems; reactions are grouped by the subsystem or pathway that their identifiers have in BiGG, VMH, KEGG or MetaCyc, so a group may be only a fragment of its pathway.

reaction | equation | compartment | EC | gene rule | PMID
Acetylornithine transaminase | N2-Acetyl-L-ornithine + 2-Oxoglutarate <=> N-Acetyl-L-glutamate 5-semialdehyde + L-Glutamate | cytosol | 2.6.1.11 | WP_022859349.1 | -
N-acetyl-g-glutamyl-phosphate reductase | N-Acetyl-L-glutamate 5-semialdehyde + NADP+ + Phosphate <=> N-Acetyl-L-glutamyl 5-phosphate + H+ + NADPH | cytosol | 1.2.1.38 | WP_081931580.1 | -
N-acetylornithine deacetylase | N-Acetyl-L-glutamate 5-semialdehyde + H2O => Acetate + L-Glutamate 5-semialdehyde | cytosol | - | - | -
L-glutamate 5-semialdehyde dehydratase (spontaneous) | L-Glutamate 5-semialdehyde => 1-Pyrroline-5-carboxylate + H+ + H2O | cytosol | - | none (spontaneous) | -
Pyrroline-5-carboxylate reductase | 1-Pyrroline-5-carboxylate + 2 H+ + NADPH => NADP+ + L-Proline | cytosol | 1.5.1.2 | WP_026501857.1 | -
Pyrroline-5-carboxylate reductase(nadh) | 1-Pyrroline-5-carboxylate + 2 H+ + NADH => NAD+ + L-Proline | cytosol | 1.5.99.8 | WP_026501857.1 | -
N-acetylglutamate synthase | Acetyl-CoA + L-Glutamate => N-Acetyl-L-glutamate + CoA + H+ | cytosol | 2.3.1.1 | WP_022859347.1 | -
Acetylglutamate kinase | N-Acetyl-L-glutamate + ATP => N-Acetyl-L-glutamyl 5-phosphate + ADP | cytosol | 2.7.2.8 | WP_022859348.1 | -
Glutamate 5-kinase | ATP + L-Glutamate => ADP + L-Glutamate 5-phosphate | cytosol | 2.7.2.11 | WP_022860004.1 | -
Glutamate-5-semialdehyde dehydrogenase | L-Glutamate 5-phosphate + H+ + NADPH => L-Glutamate 5-semialdehyde + NADP+ + Phosphate | cytosol | 1.2.1.41 | WP_022859364.1 | -
Glutamate 5 semialdehyde dehydrogenase | L-Glutamate 5-phosphate + H+ + NADH => L-Glutamate 5-semialdehyde + NAD+ + Phosphate | cytosol | 1.2.1.41 | WP_022859364.1 | -
Carbamoyl-phosphate synthase (glutamine-hydrolysing) | 2 ATP + L-Glutamine + H2O + Bicarbonate => 2 ADP + Carbamoyl phosphate + L-Glutamate + 2 H+ + Phosphate | cytosol | 6.3.5.5 | WP_026501883.1 or WP_034250301.1 | -
Ornithine carbamoyltransferase | Carbamoyl phosphate + Ornithine <=> L-Citrulline + H+ + Phosphate | cytosol | 2.1.3.3 | WP_022859350.1 | -
Argininosuccinate synthase | L-Aspartate + ATP + L-Citrulline => AMP + N(omega)-(L-Arginino)succinate + H+ + Diphosphate | cytosol | 6.3.4.5 | WP_022859352.1 | -
Argininosuccinate lyase | N(omega)-(L-Arginino)succinate <=> L-Arginine + Fumarate | cytosol | 4.3.2.1 | WP_022859353.1 | -
Putrescine Transaminase | 2-Oxoglutarate + Putrescine => 4-Aminobutanal + L-Glutamate | cytosol | 2.6.1.82 | - | -
Aminobutyraldehyde dehydrogenase | 4-Aminobutanal + H2O + NAD+ => 4-Aminobutanoate + 2 H+ + NADH | cytosol | 1.2.1.3 | WP_022859533.1 | -

Subsystem: Arginine and proline metabolism